CRB1: predicted functional interactions
Reactome functional interaction network. Organism: Homo sapiens.

CRB1 has a predicted functional interaction (classifier score) with PALS1 (0.89).